Arsenic uptake and detoxification

Organism: Setaria italica
Source: Plant Reactome R-SIT-9618218; GO: arsenate ion transmembrane transport (GO:1901684)

Inferred computationally, by protein orthology, from the curated rice pathway; names of forms and residue numbers follow that pathway's proteins.

Parent pathway: Response to heavy metals

Steps (the source gives no order; links and order are inferred where one step's product is used by another):

1. Arsenate import by PT4
arsenate [extracellular region] -> arsenate [cytosol]
Catalysed by: LOC101761161 [plasma membrane], arsenate ion transmembrane transporter activity
Where:
  arsenate = arsenic acid
Followed by: step 2

2. Conversion of As(V) to As(III)
arsenate + GSH -> GSSG + arsenite(3-)
Location: cytosol
Catalysed by: As(V) reductase, arsenate reductase (glutaredoxin) activity (EC 1.20.4.1)
Where:
  GSH = glutathionate(1-)
  GSSG = glutathione disulfide(2-)
  As(V) reductase = any of LOC101757768, LOC101783400
Followed by: step 3

3. Arsenite export Lsi2
arsenite(3-) [cytosol] -> arsenite(3-) [extracellular region]
Catalysed by: LOC101761233 [plasma membrane], arsenite transmembrane transporter activity
Followed by: step 4, step 5

4. Arsenite import by aquaporins
arsenite(3-) [extracellular region] -> arsenite(3-) [cytosol]
Catalysed by: Aquaporins [plasma membrane], arsenite transmembrane transporter activity
Where:
  Aquaporins = any of LOC101766951, LOC101761222, LOC101768250, Homologues of NIP3;2, Homologues of PIP2;4, LOC101753181
  Homologues of NIP3;2 = any of LOC101754256, LOC101752630
  Homologues of PIP2;4 = any of LOC101756292, LOC101755885
Followed by: step 3

5. Arsenite import by NRAMP1
arsenite(3-) [extracellular region] -> arsenite(3-) [cytosol]
Catalysed by: LOC101761696 [plasma membrane], arsenite transmembrane transporter activity
Followed by: step 3

6. DMAA import
DMAA [extracellular region] -> DMAA [cytosol]
Catalysed by: LOC101783680 [plasma membrane], obsolete inorganic molecular entity transmembrane transporter activity
Where:
  DMAA = dimethylarsinic acid

7. MMAA import
MMAA [extracellular region] -> MMAA [cytosol]
Where:
  MMAA = methylarsonic acid

8. Sequesteration of As(III)
As(III)-PC [cytosol] -> As(III)-PC [plant-type vacuole]
Catalysed by: LOC101764808 [plant-type vacuole membrane], ATPase-coupled arsenite transmembrane transporter activity (EC 7.3.2.7)
Where:
  As(III)-PC = complex of GSH, arsenite(3-)

Members (15): LOC101752630, LOC101753181, LOC101754256, LOC101755885, LOC101756292, LOC101757768, LOC101761161, LOC101761222, LOC101761233, LOC101761696, LOC101764808, LOC101766951, LOC101768250, LOC101783400, LOC101783680